Organism: Myroides odoratus. Proteins placed by automatic annotation (unreviewed entries).

Sub-pathway: glycine from L-threonine
Step 2 of 2: glycine C-acetyltransferase (EC 2.3.1.29). Genes: kbl_2 (NCTC11179_02639, A0A378U499)
  glycine + acetyl-CoA = (2S)-2-amino-3-oxobutanoate + CoA [RHEA:20736]

Pathway: L-threonine degradation via oxydo-reductase pathway (amino-acid degradation) in Myroides odoratus.
